Organism: Aspergillus clavatus NRRL 1. Proteins placed by automatic annotation (unreviewed entries).

Sub-pathway: dimethylallyl diphosphate from isopentenyl diphosphate
Step 1 of 1: isopentenyl-diphosphate Delta-isomerase (EC 5.3.3.2). Genes: ACLA_084820 (A1CU00)
  isopentenyl diphosphate = dimethylallyl diphosphate [RHEA:23284]

Pathway: dimethylallyl diphosphate biosynthesis (isoprenoid biosynthesis) in Aspergillus clavatus NRRL 1.
